Guanine degradation in Phaeobacter porticola

Class: Purine metabolism. Proteins placed by automatic annotation (unreviewed entries).

Sub-pathway: xanthine from guanine
Step 1 of 1: guanine deaminase (EC 3.5.4.3). Genes: guaD (PhaeoP97_02151, A0A1L3I6B0)
  guanine + H2O + H(+) = xanthine + NH4(+) [RHEA:14665]
